Organism: Oceanobacillus iheyensis HTE831, genome GCF_000011245.1 (Bacilli); 1 of 7 orthologous groups of one pathway present.

- DotG, Type IVB secretion/DNA transfer system protein DotG/IcmE, contains pentapeptide repeats (COG1357): OB_RS03455 (WP_011065043.1, 210 aa)
Not found in this genome: DotC (COG6034), DotD (COG6035), DotE (COG6036), DotF (COG6037), DotH (COG6038), DotN (COG6039)

Pathway or system: Type IVB secretion/DNA transfer system.
